Organism: Gallus gallus

Receptors in cell-cell communication lists:
IL13RA1: listed by ConnectomeDB2025; inferred from the human pair; PMID 11278629
IL13RA2: listed by ConnectomeDB2025; inferred from the human pair; PMID 20223216
IL2RG: listed by ConnectomeDB2025; inferred from the human pair; PMID 8920992
IL4R: listed by ConnectomeDB2025; inferred from the human pair; PMID 11709756

Ligand: IL13